A KEGG organism pathway
Organism: Vairimorpha ceranae (Eukaryotes > Fungi > Fungi incertae sedis > Microsporidia)
Genes are placed on KEGG's reference pathway by orthology. The organism may not use every step.

Genes
  NCER_101746: hypothetical protein [K07374]
  NCER_101053: hypothetical protein [K07375]
  NCER_101024: hypothetical protein [K10389]
  NCER_101579: hypothetical protein [K11498]
  NCER_101027: hypothetical protein [K10403]
  NCER_101254: hypothetical protein [K10400]
  NCER_101015: hypothetical protein [K10393]
  NCER_102179: hypothetical protein [K10405; EC 5.6.1.4]
  NCER_101653: hypothetical protein [K10352]
  NCER_100141: hypothetical protein [K12757]

The pathway described above: Motor proteins - Vairimorpha ceranae
KEGG pathway nce04814
Class: Cellular Processes > Cell motility
